Organism: Paracidovorax wautersii. Proteins placed by automatic annotation (unreviewed entries).

Member: thymidylate synthase (EC 2.1.1.45). Genes: thyA (SAMN04489711_106220, A0A1I2E5G1), thyA (SAMN04489711_1427, A0A1I2HWB3)
  dUMP + (6R)-5,10-methylene-5,6,7,8-tetrahydrofolate = 7,8-dihydrofolate + dTMP [RHEA:12104]

Pathway: dTTP biosynthesis (pyrimidine metabolism) in Paracidovorax wautersii.
